Lipoic acid metabolism - Salinisphaera sp. LB1
KEGG pathway saln00785
Organism: Salinisphaera sp. LB1 (Prokaryotes > Bacteria > other Gammaproteobacteria > Salinisphaera)
Derived from the reference map by orthology, which does not show that the pathway is active here.
Class: Metabolism > Metabolism of cofactors and vitamins

Pyruvate oxidation, pyruvate => acetyl-CoA (module M00307, complete in this genome):
1) Pyruvate + Thiamin diphosphate => 2-(alpha-Hydroxyethyl)thiamine diphosphate. Pyruvate + Thiamin diphosphate <=> 2-(alpha-Hydroxyethyl)thiamine diphosphate + CO2 (R00014, EC 1.2.4.1). Catalysed by pyruvate dehydrogenase E1 component: SALB1_1358, SALB1_3718.
2) 2-(alpha-Hydroxyethyl)thiamine diphosphate + Enzyme N6-(lipoyl)lysine <=> [Dihydrolipoyllysine-residue acetyltransferase] S-acetyldihydrolipoyllysine + Thiamin diphosphate (R03270, EC 1.2.4.1). Catalysed by pyruvate dehydrogenase E1 component: SALB1_1358, SALB1_3718.
3) [Dihydrolipoyllysine-residue acetyltransferase] S-acetyldihydrolipoyllysine => Acetyl-CoA + Enzyme N6-(dihydrolipoyl)lysine. Acetyl-CoA + Enzyme N6-(dihydrolipoyl)lysine <=> CoA + [Dihydrolipoyllysine-residue acetyltransferase] S-acetyldihydrolipoyllysine (R02569, EC 2.3.1.12). Catalysed by pyruvate dehydrogenase E2 component (dihydrolipoyllysine-residue acetyltransferase): SALB1_1357, SALB1_1952.
- Alternative to steps 1-3: Pyruvate => Acetyl-CoA. Pyruvate + CoA + NAD+ <=> Acetyl-CoA + CO2 + NADH + H+ (R00209, EC 1.2.1.104). Catalysed by pyruvate dehydrogenase E1 component: SALB1_1358, SALB1_3718; dihydrolipoyl dehydrogenase: SALB1_1356, SALB1_2926; pyruvate dehydrogenase E2 component (dihydrolipoyllysine-residue acetyltransferase): SALB1_1357, SALB1_1952.
4) Enzyme N6-(dihydrolipoyl)lysine <=> Enzyme N6-(lipoyl)lysine. Enzyme N6-(dihydrolipoyl)lysine + NAD+ <=> Enzyme N6-(lipoyl)lysine + NADH + H+ (R07618, EC 1.8.1.4). Catalysed by dihydrolipoyl dehydrogenase: SALB1_1356, SALB1_2926.

Lipoic acid biosynthesis, plants and bacteria, octanoyl-ACP => dihydrolipoyl-E2/H (module M00881, complete in this genome):
1) Octanoyl-[acp] => [Lipoyl-carrier protein E2]-N6-octanoyl-L-lysine. Octanoyl-[acp] + Lipoyl-carrier protein E2 <=> [Lipoyl-carrier protein E2]-N6-octanoyl-L-lysine + Acyl-carrier protein (R12427, EC 2.3.1.181). Catalysed by lipoyl(octanoyl) transferase: SALB1_0178.
2) [Lipoyl-carrier protein E2]-N6-octanoyl-L-lysine => Enzyme N6-(dihydrolipoyl)lysine. [Lipoyl-carrier protein E2]-N6-octanoyl-L-lysine + [Fe-S] cluster scaffold protein carrying a [4Fe-4S]2+ cluster + 2 S-Adenosyl-L-methionine + 2 Reduced [2Fe-2S] ferredoxin + 8 H+ <=> Enzyme N6-(dihydrolipoyl)lysine + [Fe-S] cluster scaffold protein + 2 Hydrogen sulfide + 4 Fe2+ + 2 L-Methionine + 2 5'-Deoxyadenosine + 2 Oxidized [2Fe-2S] ferredoxin (R12423, EC 2.8.1.8). Catalysed by lipoyl synthase: SALB1_0944.
3) From the substrate of step 1: Octanoyl-[acp] => [Glycine cleavage system H]-N6-octanoyl-L-lysine. Octanoyl-[acp] + Glycine cleavage system H <=> [Glycine cleavage system H]-N6-octanoyl-L-lysine + Acyl-carrier protein (R12428, EC 2.3.1.181). Catalysed by lipoyl(octanoyl) transferase: SALB1_0178.
4) [Glycine cleavage system H]-N6-octanoyl-L-lysine => Dihydrolipoylprotein. [Glycine cleavage system H]-N6-octanoyl-L-lysine + [Fe-S] cluster scaffold protein carrying a [4Fe-4S]2+ cluster + 2 S-Adenosyl-L-methionine + 2 Reduced [2Fe-2S] ferredoxin + 8 H+ <=> Dihydrolipoylprotein + [Fe-S] cluster scaffold protein + 2 Hydrogen sulfide + 4 Fe2+ + 2 L-Methionine + 2 5'-Deoxyadenosine + 2 Oxidized [2Fe-2S] ferredoxin (R12424, EC 2.8.1.8). Catalysed by lipoyl synthase: SALB1_0944.

Glycine cleavage system (module M00621, complete in this genome):
1) Glycine + Lipoylprotein <=> [Protein]-S8-aminomethyldihydrolipoyllysine + CO2 (R03425, EC 1.4.4.2). Catalysed by glycine cleavage system P protein (glycine dehydrogenase) subunit 1: SALB1_3607; glycine cleavage system P protein (glycine dehydrogenase) subunit 2: SALB1_3605.
2) [Protein]-S8-aminomethyldihydrolipoyllysine + Tetrahydrofolate <=> Dihydrolipoylprotein + 5,10-Methylenetetrahydrofolate + Ammonia (R04125, EC 2.1.2.10). Catalysed by glycine cleavage system T protein (aminomethyltransferase): SALB1_3609.
3) Dihydrolipoylprotein <=> Lipoylprotein. Dihydrolipoylprotein + NAD+ <=> Lipoylprotein + NADH + H+ (R03815, EC 1.8.1.4). Catalysed by dihydrolipoyl dehydrogenase: SALB1_1356, SALB1_2926.
4) From the substrate of step 2: Glycine + Tetrahydrofolate => Ammonia + 5,10-Methylenetetrahydrofolate. Glycine + Tetrahydrofolate + NAD+ <=> 5,10-Methylenetetrahydrofolate + Ammonia + CO2 + NADH + H+ (R01221, EC 1.4.1.27). Catalysed by glycine cleavage system P protein (glycine dehydrogenase) subunit 1: SALB1_3607; glycine cleavage system P protein (glycine dehydrogenase) subunit 2: SALB1_3605; dihydrolipoyl dehydrogenase: SALB1_1356, SALB1_2926; glycine cleavage system T protein (aminomethyltransferase): SALB1_3609; glycine cleavage system H protein: SALB1_3608.

Further reactions:
- 2-Oxoglutarate + Thiamin diphosphate => 3-Carboxy-1-hydroxypropyl-ThPP. 2-Oxoglutarate + Thiamin diphosphate <=> 3-Carboxy-1-hydroxypropyl-ThPP + CO2 (R00621, EC 1.2.4.2). Catalysed by 2-oxoglutarate dehydrogenase E1 component: SALB1_2924.
- 3-Carboxy-1-hydroxypropyl-ThPP + Enzyme N6-(lipoyl)lysine <=> [Dihydrolipoyllysine-residue succinyltransferase] S-succinyldihydrolipoyllysine + Thiamin diphosphate (R03316, EC 1.2.4.2). Catalysed by 2-oxoglutarate dehydrogenase E1 component: SALB1_2924.
- [Dihydrolipoyllysine-residue succinyltransferase] S-glutaryldihydrolipoyllysine => Enzyme N6-(dihydrolipoyl)lysine + Glutaryl-CoA. Glutaryl-CoA + Enzyme N6-(dihydrolipoyl)lysine <=> CoA + [Dihydrolipoyllysine-residue succinyltransferase] S-glutaryldihydrolipoyllysine (R02571, EC 2.3.1.61). Catalysed by 2-oxoglutarate dehydrogenase E2 component (dihydrolipoamide succinyltransferase): SALB1_2925.
- [Dihydrolipoyllysine-residue succinyltransferase] S-succinyldihydrolipoyllysine => Succinyl-CoA + Enzyme N6-(dihydrolipoyl)lysine. Succinyl-CoA + Enzyme N6-(dihydrolipoyl)lysine <=> CoA + [Dihydrolipoyllysine-residue succinyltransferase] S-succinyldihydrolipoyllysine (R02570, EC 2.3.1.61). Catalysed by 2-oxoglutarate dehydrogenase E2 component (dihydrolipoamide succinyltransferase): SALB1_2925.

Modules complete in this genome:
- Glycine cleavage system (M00621)
- Pyruvate oxidation, pyruvate => acetyl-CoA (M00307)
- Lipoic acid biosynthesis, plants and bacteria, octanoyl-ACP => dihydrolipoyl-E2/H (M00881)
